A KEGG organism pathway
Organism: Desulfococcus multivorans (Prokaryotes > Bacteria > Thermodesulfobacteriota > Desulfococcus)
Genes are placed on KEGG's reference pathway by orthology. The organism may not use every step.

## Reactions
- UDP-N-acetyl-alpha-D-glucosamine => UDP-N-acetyl-3-(1-carboxyvinyl)-D-glucosamine. Phosphoenolpyruvate + UDP-N-acetyl-alpha-D-glucosamine <=> UDP-N-acetyl-3-(1-carboxyvinyl)-D-glucosamine + Orthophosphate (R00660, EC 2.5.1.7). Catalysed by UDP-N-acetylglucosamine 1-carboxyvinyltransferase: murA (Dmul_34560).
- UDP-N-acetyl-3-(1-carboxyvinyl)-D-glucosamine => UDP-N-acetylmuramate. UDP-N-acetylmuramate + NAD+ <=> UDP-N-acetyl-3-(1-carboxyvinyl)-D-glucosamine + NADH + H+ (R03191, EC 1.3.1.98). Catalysed by UDP-N-acetylmuramate dehydrogenase: murB (Dmul_02710).
- UDP-N-acetylmuramate => UDP-N-acetylmuramoyl-L-alanine. ATP + UDP-N-acetylmuramate + L-Alanine <=> ADP + Orthophosphate + UDP-N-acetylmuramoyl-L-alanine (R03193, EC 6.3.2.8). Catalysed by UDP-N-acetylmuramate--alanine ligase: murC (Dmul_27750).
- UDP-N-acetylmuramoyl-L-alanine => UDP-N-acetylmuramoyl-L-alanyl-D-glutamate. ATP + UDP-N-acetylmuramoyl-L-alanine + D-Glutamate <=> ADP + Orthophosphate + UDP-N-acetylmuramoyl-L-alanyl-D-glutamate (R02783, EC 6.3.2.9). Catalysed by UDP-N-acetylmuramoylalanine--D-glutamate ligase: murD (Dmul_27780).
- UDP-N-acetylmuramoyl-L-alanyl-gamma-D-glutamyl-L-lysine + D-Alanyl-D-alanine => UDPMurNAc(oyl-L-Ala-D-gamma-Glu-L-Lys-D-Ala-D-Ala). ATP + UDP-N-acetylmuramoyl-L-alanyl-gamma-D-glutamyl-L-lysine + D-Alanyl-D-alanine <=> ADP + Orthophosphate + UDPMurNAc(oyl-L-Ala-D-gamma-Glu-L-Lys-D-Ala-D-Ala) (R04573, EC 6.3.2.10). Catalysed by UDP-N-acetylmuramoyl-tripeptide--D-alanyl-D-alanine ligase: murF (Dmul_27800).
- UDPMurNAc(oyl-L-Ala-D-gamma-Glu-L-Lys-D-Ala-D-Ala) + di-trans,poly-cis-Undecaprenyl phosphate => MurAc(oyl-L-Ala-D-gamma-Glu-L-Lys-D-Ala-D-Ala)-diphospho-undecaprenol. UDPMurNAc(oyl-L-Ala-D-gamma-Glu-L-Lys-D-Ala-D-Ala) + di-trans,poly-cis-Undecaprenyl phosphate <=> UMP + MurAc(oyl-L-Ala-D-gamma-Glu-L-Lys-D-Ala-D-Ala)-diphospho-undecaprenol (R05629, EC 2.7.8.13). Catalysed by phospho-N-acetylmuramoyl-pentapeptide-transferase: mraY (Dmul_27790).
- MurAc(oyl-L-Ala-D-gamma-Glu-L-Lys-D-Ala-D-Ala)-diphospho-undecaprenol => Undecaprenyl-diphospho-N-acetylmuramoyl-(N-acetylglucosamine)-L-alanyl-gamma-D-glutamyl-L-lysyl-D-alanyl-D-alanine. MurAc(oyl-L-Ala-D-gamma-Glu-L-Lys-D-Ala-D-Ala)-diphospho-undecaprenol + UDP-N-acetyl-alpha-D-glucosamine <=> Undecaprenyl-diphospho-N-acetylmuramoyl-(N-acetylglucosamine)-L-alanyl-gamma-D-glutamyl-L-lysyl-D-alanyl-D-alanine + UDP (R05662, EC 2.4.1.227). Catalysed by UDP-N-acetylglucosamine--N-acetylmuramyl-(pentapeptide) pyrophosphoryl-undecaprenol N-acetylglucosamine transferase: murG (Dmul_27760).
- UDP-N-acetylmuramoyl-L-alanyl-D-glutamate => UDP-N-acetylmuramoyl-L-alanyl-gamma-D-glutamyl-meso-2,6-diaminopimelate. ATP + UDP-N-acetylmuramoyl-L-alanyl-D-glutamate + meso-2,6-Diaminoheptanedioate <=> ADP + Orthophosphate + UDP-N-acetylmuramoyl-L-alanyl-gamma-D-glutamyl-meso-2,6-diaminopimelate (R02788, EC 6.3.2.13). Catalysed by UDP-N-acetylmuramoyl-L-alanyl-D-glutamate--2,6-diaminopimelate ligase: murE (Dmul_27810).
- UDP-N-acetylmuramoyl-L-alanyl-gamma-D-glutamyl-meso-2,6-diaminopimelate + D-Alanyl-D-alanine => UDP-N-acetylmuramoyl-L-alanyl-D-glutamyl-6-carboxy-L-lysyl-D-alanyl-D-alanine. ATP + UDP-N-acetylmuramoyl-L-alanyl-gamma-D-glutamyl-meso-2,6-diaminopimelate + D-Alanyl-D-alanine <=> ADP + Orthophosphate + UDP-N-acetylmuramoyl-L-alanyl-D-glutamyl-6-carboxy-L-lysyl-D-alanyl-D-alanine (R04617, EC 6.3.2.10). Catalysed by UDP-N-acetylmuramoyl-tripeptide--D-alanyl-D-alanine ligase: murF.
- UDP-N-acetylmuramoyl-L-alanyl-D-glutamyl-6-carboxy-L-lysyl-D-alanyl-D-alanine + di-trans,poly-cis-Undecaprenyl phosphate => Undecaprenyl-diphospho-N-acetylmuramoyl-L-alanyl-D-glutamyl-meso-2,6-diaminopimeloyl-D-alanyl-D-alanine. UDP-N-acetylmuramoyl-L-alanyl-D-glutamyl-6-carboxy-L-lysyl-D-alanyl-D-alanine + di-trans,poly-cis-Undecaprenyl phosphate <=> UMP + Undecaprenyl-diphospho-N-acetylmuramoyl-L-alanyl-D-glutamyl-meso-2,6-diaminopimeloyl-D-alanyl-D-alanine (R05630, EC 2.7.8.13). Catalysed by phospho-N-acetylmuramoyl-pentapeptide-transferase: mraY.
- Undecaprenyl-diphospho-N-acetylmuramoyl-L-alanyl-D-glutamyl-meso-2,6-diaminopimeloyl-D-alanyl-D-alanine => Undecaprenyl-diphospho-N-acetylmuramoyl-(N-acetylglucosamine)-L-alanyl-D-glutamyl-meso-2,6-diaminopimeloyl-D-alanyl-D-alanine. Undecaprenyl-diphospho-N-acetylmuramoyl-L-alanyl-D-glutamyl-meso-2,6-diaminopimeloyl-D-alanyl-D-alanine + UDP-N-acetyl-alpha-D-glucosamine <=> Undecaprenyl-diphospho-N-acetylmuramoyl-(N-acetylglucosamine)-L-alanyl-D-glutamyl-meso-2,6-diaminopimeloyl-D-alanyl-D-alanine + UDP (R05032, EC 2.4.1.227). Catalysed by UDP-N-acetylglucosamine--N-acetylmuramyl-(pentapeptide) pyrophosphoryl-undecaprenol N-acetylglucosamine transferase: murG.
- UDP-N-acetyl-3-(1-carboxyvinyl)-D-glucosamine => UDP-N-acetylmuramate. UDP-N-acetylmuramate + NADP+ <=> UDP-N-acetyl-3-(1-carboxyvinyl)-D-glucosamine + NADPH + H+ (R03192, EC 1.3.1.98). Catalysed by UDP-N-acetylmuramate dehydrogenase: murB.
- D-Alanine <=> D-Alanyl-D-alanine. ATP + 2 D-Alanine <=> ADP + Orthophosphate + D-Alanyl-D-alanine (R01150, EC 6.3.2.4). Catalysed by D-alanine-D-alanine ligase: ddlB1 (Dmul_00470), ddlB2 (Dmul_00480), ddlA (Dmul_37370).
- trans,trans-Farnesyl diphosphate => di-trans,poly-cis-Undecaprenyl diphosphate. trans,trans-Farnesyl diphosphate + 8 Isopentenyl diphosphate <=> di-trans,poly-cis-Undecaprenyl diphosphate + 8 Diphosphate (R06447, EC 2.5.1.31). Catalysed by undecaprenyl diphosphate synthase: uppS (Dmul_12630).
- di-trans,poly-cis-Undecaprenyl diphosphate => di-trans,poly-cis-Undecaprenyl phosphate. di-trans,poly-cis-Undecaprenyl diphosphate + H2O <=> di-trans,poly-cis-Undecaprenyl phosphate + Orthophosphate (R05627, EC 3.6.1.27). Catalysed by undecaprenyl-diphosphatase: uppP (Dmul_29360).

## Other genes on the map
- mtgA (Dmul_07690): MtgA: monofunctional biosynthetic peptidoglycan transglycosylase [K03814; EC 2.4.99.28]
- pbpA2 (Dmul_38040): PbpA2: penicillin-binding protein 1A [K05366; EC 2.4.99.28, 3.4.16.4]
- mrcB (Dmul_13030): MrcB: penicillin-binding protein 1B [K05365; EC 2.4.99.28, 3.4.16.4]
- mrdA (Dmul_12050): MrdA: penicillin-binding protein 2 [K05515; EC 3.4.16.4]
- penA (Dmul_27820): PenA: penicillin-binding protein 2 [K03587; EC 3.4.16.4]
- pbpA1 (Dmul_14430): PbpA1: penicillin-binding protein 1A [K05364]
- dacC (Dmul_13250): DacC: predicted peptidase S13, D-Ala-D-Ala carboxypeptidase C [K07259; EC 3.4.16.4, 3.4.21.-]
- Dmul_12010: beta-lactamase [K21469; EC 3.4.16.4]

This pathway is Peptidoglycan biosynthesis - Desulfococcus multivorans.
KEGG pathway dml00550
Class: Metabolism > Glycan biosynthesis and metabolism
